# Chlorocyclohexane and chlorobenzene degradation - Ralstonia insidiosa
KEGG pathway rin00361
Organism: Ralstonia insidiosa (Prokaryotes > Bacteria > Betaproteobacteria > Ralstonia)
Derived from the reference map by orthology, which does not show that the pathway is active here.
Class: Metabolism > Xenobiotics biodegradation and metabolism

Reactions
- Chloranil => Tetrachlorohydroquinone. Tetrachlorohydroquinone + NAD+ <=> Chloranil + NADH + H+ (R11585, EC 1.1.1.404). Catalysed by tetrachlorobenzoquinone reductase: ACS15_4618.
- 2,5-Dichloro-carboxymethylenebut-2-en-4-olide => 2,5-Dichloro-4-oxohex-2-enedioate. 2,5-Dichloro-carboxymethylenebut-2-en-4-olide + H2O <=> 2,5-Dichloro-4-oxohex-2-enedioate (R06835, EC 3.1.1.45). Catalysed by carboxymethylenebutenolidase: ACS15_0942.
- Chloroacetic acid => Glycolate. Chloroacetic acid + H2O <=> Glycolate + Hydrochloric acid (R05287, EC 3.8.1.2, 3.8.1.3). Catalysed by 2-haloacid dehalogenase: ACS15_1996, ACS15_2571; haloacetate dehalogenase: ACS15_0162.
- cis-2-Chloro-4-carboxymethylenebut-2-en-1,4-olide => 2-Chloromaleylacetate. cis-2-Chloro-4-carboxymethylenebut-2-en-1,4-olide + H2O <=> 2-Chloromaleylacetate (R05511, EC 3.1.1.45). Catalysed by carboxymethylenebutenolidase: ACS15_0942.
- trans-4-Carboxymethylenebut-2-en-4-olide => 2-Maleylacetate. trans-4-Carboxymethylenebut-2-en-4-olide + H2O <=> 2-Maleylacetate (R06838, EC 3.1.1.45). Catalysed by carboxymethylenebutenolidase: ACS15_0942.
- 4-Chlorocatechol => 3-Chloro-cis,cis-muconate. 4-Chlorocatechol + Oxygen <=> 3-Chloro-cis,cis-muconate (R04258, EC 1.13.11.1). Catalysed by catechol 1,2-dioxygenase: catA (ACS15_1758).
- cis-4-Carboxymethylenebut-2-en-4-olide => 2-Maleylacetate. cis-4-Carboxymethylenebut-2-en-4-olide + H2O <=> 2-Maleylacetate (R03893, EC 3.1.1.45). Catalysed by carboxymethylenebutenolidase: ACS15_0942.
- 3-Chloro-cis,cis-muconate => Protoanemonin. 3-Chloro-cis,cis-muconate <=> Protoanemonin + Hydrochloric acid + CO2 (R05390, EC 5.5.1.1). Catalysed by muconate cycloisomerase: ACS15_1760.
- Protoanemonin => cis-Acetylacrylate. Protoanemonin + H2O <=> cis-Acetylacrylate (R05510, EC 3.1.1.45). Catalysed by carboxymethylenebutenolidase: ACS15_0942.
- Tetrachlorocatechol => Tetrachloro-cis,cis-muconate. Tetrachlorocatechol + Oxygen <=> Tetrachloro-cis,cis-muconate (R09134, EC 1.13.11.1). Catalysed by catechol 1,2-dioxygenase: catA.
- 2,3,5-Trichlorodienelactone => 2,3,5-Trichloromaleylacetate. 2,3,5-Trichlorodienelactone + H2O <=> 2,3,5-Trichloromaleylacetate (R09136, EC 3.1.1.45). Catalysed by carboxymethylenebutenolidase: ACS15_0942.
